Translation factors in Methylomarinovum caldicuralii IT-9

Genome GCF_033126985.1 (Gammaproteobacteria); 11 of 21 orthologous groups present.

- TufA, Translation elongation factor EF-Tu, a GTPase (COG0050): MCIT9_RS00560 (WP_317705514.1, 397 aa)
- Pth, Peptidyl-tRNA hydrolase (COG0193; EC 3.1.1.29): MCIT9_RS00645 (WP_317705524.1, 199 aa)
  an N-acyl-L-alpha-aminoacyl-tRNA + H2O = an N-acyl-L-amino acid + a tRNA + H(+)
- PrfA, Protein chain release factor RF1 (COG0216): MCIT9_RS00685 (WP_317705531.1, 360 aa)
- Efp, Translation elongation factor P (EF-P)/translation initiation factor 5A (eIF-5A) (COG0231): MCIT9_RS00370 (WP_317705487.1, 189 aa)
- Tsf, Translation elongation factor EF-Ts (COG0264): MCIT9_RS02710 (WP_317705892.1, 295 aa)
- InfC, Translation initiation factor IF-3 (COG0290): MCIT9_RS11875 (WP_317706746.1, 174 aa)
- InfA, Translation initiation factor IF-1 (COG0361): MCIT9_RS02915 (WP_286293397.1, 72 aa)
- FusA, Translation elongation factor EF-G, a GTPase (COG0480): MCIT9_RS00565 (WP_317705515.1, 698 aa)
- InfB, Translation initiation factor IF-2, a GTPase (COG0532): MCIT9_RS07230 (WP_317704248.1, 842 aa)
- PrfB, Protein chain release factor PrfB (COG1186): MCIT9_RS06145 (WP_317706525.1, 367 aa)
- PrfC, Peptide chain release factor RF-3 (COG4108): MCIT9_RS11250 (WP_317704975.1, 526 aa)
Not found in this genome: SUI1 (COG0023), SUI2 (COG1093), GCD2 (COG1184), eRF1 (COG1503), GCD7 (COG1601), TIF6 (COG1976), EFB1 (COG2092), SelB (COG3276), TEF1 (COG5256), GCD11 (COG5257)
